Organism: Dichotomicrobium thermohalophilum. Proteins placed by automatic annotation (unreviewed entries).

Member: anhydro-N-acetylmuramic acid kinase (EC 2.7.1.170). Genes: anmK (BXY53_1369, A0A397Q4K6)
  1,6-anhydro-N-acetyl-beta-muramate + ATP + H2O = N-acetyl-D-muramate 6-phosphate + ADP + H(+) [RHEA:24952]

Pathway: peptidoglycan recycling (cell wall biogenesis) in Dichotomicrobium thermohalophilum.
